ecModel (Yeast-Species-GEMs, ec_Saccharomyces_cerevisiae_GEM): genome-scale metabolic model of Saccharomyces cerevisiae S288C
The Consensus Genome-Scale Metabolic Model of Yeast

The model has 9160 reactions, 4527 metabolites and 1212 genes. Metabolites by compartment: cytoplasm 2166, mitochondrion 391, endoplasmic reticulum membrane 369, extracellular 269, lipid particle 249, cell envelope 227, endoplasmic reticulum 165, peroxisome 145, mitochondrial membrane 145, Golgi membrane 95, nucleus 91, vacuolar membrane 86, Golgi 72, vacuole 57.

Subsystems (reactions, genes):
- Reactions with no subsystem: 4621, 1203
- Biosynthesis of secondary metabolites: 1381, 311
- Glycerophospholipid metabolism: 1191, 42
- Glycerolipid metabolism: 809, 31
- Biosynthesis of antibiotics: 706, 226
- Exchange and demand reactions: 494, 0
- Phosphatidylinositol signaling system: 448, 22
- Steroid biosynthesis: 440, 26
- Inositol phosphate metabolism: 419, 22
- Biosynthesis of amino acids: 355, 125
- Fatty acid degradation: 309, 20
- Carbon metabolism: 301, 112
- Gluconeogenesis: 279, 63
- Glycolysis: 279, 63
- Fatty acid metabolism: 246, 24
- Peroxisome: 235, 22
- Purine metabolism: 171, 64
- 2-Oxocarboxylic acid metabolism: 169, 37
- Fatty acid biosynthesis: 160, 13
- Pyruvate metabolism: 129, 51
- Tyrosine metabolism: 124, 20
- Cysteine and methionine metabolism: 120, 39
- Pyrimidine metabolism: 115, 38
- Sphingolipid metabolism: 114, 16
- Valine, leucine and isoleucine degradation: 108, 19
- Citrate cycle (TCA cycle): 93, 36
- Biosynthesis of unsaturated fatty acids: 92, 11
- Terpenoid backbone biosynthesis: 86, 15
- Glyoxylate and dicarboxylate metabolism: 81, 31
- Glycine, serine and threonine metabolism: 81, 38
- Starch and sucrose metabolism: 80, 43
- One carbon pool by folate: 80, 20
- Glutathione metabolism: 76, 29
- Autophagy - yeast: 70, 14
- Alanine, aspartate and glutamate metabolism: 69, 34
- Amino sugar and nucleotide sugar metabolism: 68, 29
- Pantothenate and CoA biosynthesis: 66, 22
- Valine, leucine and isoleucine biosynthesis: 66, 12
- Pentose phosphate pathway: 66, 25
- Arginine and proline metabolism: 64, 19
- MAPK signaling pathway - yeast: 62, 17
- Tryptophan metabolism: 62, 22
- Oxidative phosphorylation: 58, 86
- Sulfur metabolism: 57, 52
- beta-Alanine metabolism: 57, 17
- Galactose metabolism: 57, 24
- Pentose and glucuronate interconversions: 54, 18
- Fatty acid elongation: 54, 8
- Nicotinate and nicotinamide metabolism: 52, 24
- Phenylalanine, tyrosine and tryptophan biosynthesis: 52, 19
- Histidine metabolism: 51, 13
- Fructose and mannose metabolism: 51, 22
- Aminoacyl-tRNA biosynthesis: 50, 40
- Phosphonate and phosphinate metabolism: 50, 4
- Phenylalanine metabolism: 47, 14
- Arginine biosynthesis: 46, 18
- Propanoate metabolism: 45, 26
- Lysine degradation: 40, 13
- Lysine biosynthesis: 37, 16
- Thiamine metabolism: 37, 14
- Selenocompound metabolism: 34, 16
- Riboflavin metabolism: 29, 14
- Endocytosis: 24, 2
- Butanoate metabolism: 23, 10
- Other types of O-glycan biosynthesis: 23, 15
- Phagosome: 22, 17
- Ubiquinone and other terpenoid-quinone biosynthesis: 19, 11
- Glycosylphosphatidylinositol (GPI)-anchor biosynthesis: 18, 9
- RNA degradation: 18, 7
- Folate biosynthesis: 17, 9
- Biotin metabolism: 16, 9
- Mitophagy - yeast: 16, 1
- AGE-RAGE signaling pathway in diabetic complications: 16, 1
- Porphyrin and chlorophyll metabolism: 14, 13
- Vitamin B6 metabolism: 13, 5
- Mannose type O-glycan biosynthesis: 13, 6
- Various types of N-glycan biosynthesis: 11, 10
- ABC transporters: 10, 2
- Longevity regulating pathway - multiple species: 10, 9
- Autophagy - other: 8, 2
- C5-Branched dibasic acid metabolism: 7, 3
- Synthesis and degradation of ketone bodies: 6, 2
- Cell cycle - yeast: 6, 5
- Nitrogen metabolism: 6, 5
- Meiosis - yeast: 5, 24
- Taurine and hypotaurine metabolism: 5, 4
- Carbapenem biosynthesis: 4, 3
- Monobactam biosynthesis: 3, 3
- N-Glycan biosynthesis: 3, 3
- Sulfur relay system: 3, 3
- Sesquiterpenoid and triterpenoid biosynthesis: 3, 2
- Atrazine degradation: 2, 1

Biomass reaction biomass pseudoreaction: 55.3 ATP + 55.3 H2O + lipid + protein + carbohydrate + RNA + DNA + cofactor + ion => 55.3 ADP + biomass + 55.3 H+ + 55.3 phosphate